# Circadian rhythm - plant - Daucus carota (carrot)
KEGG pathway dcr04712
Organism: Daucus carota (carrot) (Eukaryotes > Plants > Eudicots > Parsley family)
Derived from the reference map by orthology, which does not show that the pathway is active here.
Class: Organismal Systems > Environmental adaptation

[Interactions and regulation (reference wiring, genes placed by orthology)]
- 108202420 [PIF3] induces expression of 108208909 [LHY].
- 108208909 [LHY] represses expression of 108222970 [TOC1] and 108199954 [TCP21] group (108199954 [TCP21], 108207857 [TCP21], 108207858 [TCP21], 108207859 [TCP21], 108211342 [TCP21]).
- 108222970 [TOC1] inhibits 108199954 [TCP21] group.
- 108222970 [TOC1] represses expression of 108202572 [GI].
- 108192277 [PRR7] group (108192277 [PRR7], 108218716 [PRR7], 108219339 [PRR7], 108222972 [PRR7]) represses expression of 108208909 [LHY].
- 108210422 [PRR5]/108215885 [PRR5] represses expression of 108208909 [LHY].
- 108222704 [PHYA] changes state to 108222704 [PHYA].
- 108202420 [PIF3] binds 108222704 [PHYA].
- 108214390 [CRY1]/108196353 [CRY2]/108199533 [CRY2] inhibits the complex of 108192291 [RFWD2] group (108192291 [RFWD2], 108206325 [RFWD2], 108219209 [RFWD2], 108222131 [RFWD2]) + 108204314 [ELF3] and the complex of 108192291 [RFWD2] group + 108208404 [SPA1_2]/108209432 [SPA1_2]/108227346 [SPA3_4].
- The complex of 108192291 [RFWD2] group + 108208404 [SPA1_2]/108209432 [SPA1_2]/108227346 [SPA3_4] inhibits 108201915 [HY5]/108204232 [HY5] by ubiquitination.
- The complex of 108192291 [RFWD2] group + 108204314 [ELF3] inhibits 108202572 [GI] by ubiquitination.
- 108202572 [GI] activates the complex of 108199317 [FKF1] + 108202572 [GI] and the complex of 108218689 [ZTL]/108223165 [ZTL] + 108202572 [GI].
- 108202572 [GI] induces expression of 108205797 [CO].
- The complex of 108218689 [ZTL]/108223165 [ZTL] + 108202572 [GI] inhibits 108222970 [TOC1] by ubiquitination.
- 108205797 [CO] induces expression of 108194504 [FT] group (108194504 [FT], 108195181 [FT], 108201615 [FT], 108201625 [FT], 135152936 [FT]).

[Genes]
- 108202696: phytochrome
- 108222704: phytochrome A1 [K12120]
- 108202420: transcription factor PIF3 isoform X2 [K12126]
- 108204314: protein EARLY FLOWERING 3 [K12125]
- 108192277: two-component response regulator-like APRR3 isoform X1 [K12129]
- 108218716: two-component response regulator-like APRR3 [K12129]
- 108219339: two-component response regulator-like APRR7 [K12129]
- 108222972: two-component response regulator-like APRR7 isoform X1 [K12129]
- 108210422: two-component response regulator-like APRR3 isoform X1 [K12130]
- 108215885: two-component response regulator-like APRR5 isoform X2 [K12130]
- 108208909: protein LATE ELONGATED HYPOCOTYL [K12133]
- 108196603: casein kinase II subunit alpha-2 [K03097; EC 2.7.11.1]
- 108215023: casein kinase II subunit alpha-2 [K03097; EC 2.7.11.1]
- 108228048: casein kinase II subunit alpha-2 [K03097; EC 2.7.11.1]
- 108193294: putative casein kinase II subunit beta-4 [K03115]
- 108196777: putative casein kinase II subunit beta-4 [K03115]
- 108201197: casein kinase II subunit beta-2 [K03115]
- 108201952: putative casein kinase II subunit beta-4 [K03115]
- 108207342: casein kinase II subunit beta-2 isoform X1 [K03115]
- 108216006: casein kinase II subunit beta-1 [K03115]
- 108220289: casein kinase II subunit beta-1 isoform X1 [K03115]
- 108199954: transcription factor TCP7 [K16221]
- 108207857: transcription factor TCP21 [K16221]
- 108207858: transcription factor TCP21 [K16221]
- 108207859: transcription factor TCP21 [K16221]
- 108211342: LOW QUALITY PROTEIN: transcription factor TCP7 [K16221]
- 108222970: two-component response regulator-like APRR1 [K12127]
- 108218689: adagio protein 1 [K12115]
- 108223165: adagio protein 1 [K12115]
- 108202572: protein GIGANTEA [K12124]
- 108193697: chalcone synthase 2 [K00660; EC 2.3.1.74]
- 108196721: chalcone synthase 2 [K00660; EC 2.3.1.74]
- 108200622: chalcone synthase 1 [K00660; EC 2.3.1.74]
- 108202862: chalcone synthase 1 [K00660; EC 2.3.1.74]
- 108215973: chalcone synthase 2 [K00660; EC 2.3.1.74]
- 108220478: chalcone synthase [K00660; EC 2.3.1.74]
- 108222896: chalcone synthase 1 [K00660; EC 2.3.1.74]
- 108222897: chalcone synthase 1 [K00660; EC 2.3.1.74]
- 108222898: chalcone synthase 1 [K00660; EC 2.3.1.74]
- 108223087: chalcone synthase 2 [K00660; EC 2.3.1.74]
- 108214390: cryptochrome-1 isoform X2 [K12118]
- 108196353: cryptochrome-1 isoform X1 [K12119]
- 108199533: cryptochrome-1 [K12119]
- 108192291: E3 ubiquitin-protein ligase COP1 [K10143; EC 2.3.2.27]
- 108206325: E3 ubiquitin-protein ligase COP1 [K10143; EC 2.3.2.27]
- 108219209: E3 ubiquitin-protein ligase COP1 [K10143; EC 2.3.2.27]
- 108222131: WD repeat-containing protein RUP2 [K10143; EC 2.3.2.27]
- 108199317: adagio protein 3 [K12116]
- 108205797: zinc finger protein CONSTANS-LIKE 2 [K12135]
- 108194504: protein VERNALIZATION 3 [K16223]
- 108195181: protein VERNALIZATION 3-like [K16223]
- 108201615: protein VERNALIZATION 3-like [K16223]
- 108201625: protein VERNALIZATION 3-like [K16223]
- 135152936: protein VERNALIZATION 3-like [K16223]
- 108208404: protein SPA1-RELATED 2 [K16240]
- 108209432: protein SPA1-RELATED 2 [K16240]
- 108227346: protein SPA1-RELATED 4 isoform X1 [K26557]
- 108201915: transcription factor HY5-like isoform X1 [K16241]
- 108204232: transcription factor HY5 [K16241]
